Galactose metabolism in Thiogranum longum

Class: Carbohydrate metabolism. Proteins placed by automatic annotation (unreviewed entries).

Member: UDP-glucose 4-epimerase (EC 5.1.3.2). Genes: DFR30_1402 (A0A4R1HFM4)
  UDP-alpha-D-glucose = UDP-alpha-D-galactose [RHEA:22168]
